AGORA2 Escherichia coli ERR2221221: Methionine and cysteine metabolism
Organism: Escherichia coli ERR2221221
19 reactions and 18 genes.

reaction | equation | compartment | EC | gene rule | PMID
5MTHCYST: Methyltransferase | 5 Methyltetrahydropteroyltri L glutamate + S-Adenosyl-L-homocysteine + H+ <=> S-Adenosyl-L-methionine + Tetrahydropteroyltri L glutamate | cytosol | 2.1.1.- | ERR2221221.contigs.RAST.CDS.1127 | -
AHCYSNS_r: S-adenosylhomocysteine nucleosidase reversible | S-Adenosyl-L-homocysteine + H2O <=> Adenine + S-Ribosyl-L-homocysteine | cytosol | 3.2.2.9 | ERR2221221.contigs.RAST.CDS.2005 and ERR2221221.contigs.RAST.CDS.2005 | -
RHCCE: S-ribosylhomocysteine cleavage enzyme | S-Ribosyl-L-homocysteine => 4,5-dihydroxy-2,3-pentanedione + L-homocysteine | cytosol | 4.4.1.21 | ERR2221221.contigs.RAST.CDS.2966 | -
METSr: 5-MethyltetrahydrofolateL-homocysteine S-methyltransferase | 5-Methyltetrahydrofolate + L-homocysteine <=> H+ + L-methionine + 5,6,7,8-Tetrahydrofolate | cytosol | 2.1.1.13 | ERR2221221.contigs.RAST.CDS.2532 | -
METAT: Methionine Adenosyltransferase | ATP + H2O + L-methionine => S-Adenosyl-L-methionine + phosphate + Diphosphate | cytosol | 2.5.1.6 | ERR2221221.contigs.RAST.CDS.1014 | -
METSOXR1r: L-methionine-S-oxide reductase, reversible | L-Methionine Sulfoxide + Reduced thioredoxin <=> H2O + L-methionine + Oxidized thioredoxin | cytosol | 1.8.4.13, 1.8.4.14 | ERR2221221.contigs.RAST.CDS.2294 | -
CYSS3r: cysteine synthase (Thiosulfate) | O-Acetyl-L-serine + Reduced thioredoxin + thiosulfate(2-) <=> Acetate + L-cysteine + H+ + Sulfite + Oxidized thioredoxin | cytosol | 2.5.1.47 | ERR2221221.contigs.RAST.CDS.4787 | -
CYSDS: Cysteine Desulfhydrase | L-cysteine + H2O => Hydrogen sulfide + Ammonium + Pyruvate | cytosol | 4.4.1.1 | ERR2221221.contigs.RAST.CDS.3399 | -
CYSS: cysteine synthase | O-Acetyl-L-serine + Hydrogen sulfide => Acetate + L-cysteine + H+ | cytosol | 2.5.1.47 | ERR2221221.contigs.RAST.CDS.4787 or ERR2221221.contigs.RAST.CDS.4793 | -
METB1: O-Acetyl-L-homoserine succinate-lyase (adding cysteine) | O-Acetyl-L-homoserine + L-cysteine => Acetate + L-cystathionine + H+ | cytosol | 2.5.1.48 | ERR2221221.contigs.RAST.CDS.1085 | -
CYSTL: cystathionine b-lyase | L-cystathionine + H2O => L-homocysteine + Ammonium + Pyruvate | cytosol | 4.4.1.8 | ERR2221221.contigs.RAST.CDS.3399 | -
MTHPTGHM: 5 methyltetrahydropteroyltriglutamate homocysteine S methyltransferase | 5 Methyltetrahydropteroyltri L glutamate + L-homocysteine => L-methionine + Tetrahydropteroyltri L glutamate | cytosol | 2.1.1.14 | ERR2221221.contigs.RAST.CDS.1127 | -
SHSL1r: O-succinylhomoserine lyase reversible | L-cysteine + O-Succinyl-L-homoserine <=> L-cystathionine + H+ + Succinate | cytosol | 4.2.99.9 | ERR2221221.contigs.RAST.CDS.1085 | -
SHSL4r: O-succinylhomoserine lyase (elimination), reversible | H2O + O-Succinyl-L-homoserine <=> 2-Oxobutanoate + H+ + Ammonium + Succinate | cytosol | 4.2.99.9 | ERR2221221.contigs.RAST.CDS.1085 | -
HSST: homoserine O-succinyltransferase | L-homoserine + Succinyl-CoA => CoA + O-Succinyl-L-homoserine | cytosol | 2.3.1.46 | ERR2221221.contigs.RAST.CDS.2537 | -
RE3009C | Phosphoadenosine phosphosulfate + Reduced thioredoxin => 2 H+ + adenosine 3,5-bismonophosphate(4-) + Sulfite + Oxidized thioredoxin | cytosol | - | ERR2221221.contigs.RAST.CDS.3042 and unknown gene | -
SERATi: Serine acetyltransferase (EC 2.3.1.30) | Acetyl-CoA + L-serine => O-Acetyl-L-serine + CoA | cytosol | 2.3.1.30 | ERR2221221.contigs.RAST.CDS.589 or ERR2221221.contigs.RAST.CDS.867 | -
UNK3: 2-keto-4-methylthiobutyrate transamination | 2-keto-4-methylthiobutyrate + L-glutamate => 2-Oxoglutarate + L-methionine | cytosol | 2.6.1.5, 2.6.1.57 | ERR2221221.contigs.RAST.CDS.3681 | -
r0060: L-Serine Ammonia-Lyase Ec:4.3.1.17 | L-serine => Ammonium + Pyruvate | cytosol | 4.3.1.17 | (ERR2221221.contigs.RAST.CDS.3286 or ERR2221221.contigs.RAST.CDS.3821 or ERR2221221.contigs.RAST.CDS.3080) and (ERR2221221.contigs.RAST.CDS.3821 or ERR2221221.contigs.RAST.CDS.3286 or ERR2221221.contigs.RAST.CDS.3080) | -